Tetrahydrofolate biosynthesis in Streptomyces malaysiense

Class: Cofactor biosynthesis. Proteins placed by automatic annotation (unreviewed entries).

Sub-pathway: 2-amino-4-hydroxy-6-hydroxymethyl-7,8-dihydropteridine diphosphate from 7,8-dihydroneopterin triphosphate
Step 3 of 4: dihydroneopterin aldolase (EC 4.1.2.25). Genes: VT52_013805 (A0A1J4Q4H6)
  7,8-dihydroneopterin = 6-hydroxymethyl-7,8-dihydropterin + glycolaldehyde [RHEA:10540]
Step 4 of 4: 2-amino-4-hydroxy-6-hydroxymethyldihydropteridine diphosphokinase (EC 2.7.6.3). Genes: VT52_013800 (A0A1J4Q3T1)
  6-hydroxymethyl-7,8-dihydropterin + ATP = (7,8-dihydropterin-6-yl)methyl diphosphate + AMP + H(+) [RHEA:11412]

Sub-pathway: 7,8-dihydrofolate from 2-amino-4-hydroxy-6-hydroxymethyl-7,8-dihydropteridine diphosphate and 4-aminobenzoate
Step 1 of 2: dihydropteroate synthase (EC 2.5.1.15). Genes: VT52_013815 (A0A1J4Q222)
  (7,8-dihydropterin-6-yl)methyl diphosphate + 4-aminobenzoate = 7,8-dihydropteroate + diphosphate [RHEA:19949]

Not placed at a step:
Other members. Genes: VT52_016770 (A0A1J4PZV2)
